Gluconeogenesis in Peribacillus glennii

Class: Carbohydrate biosynthesis. Proteins placed by automatic annotation (unreviewed entries).

Member: glucose-6-phosphate isomerase (EC 5.3.1.9). Genes: pgi (D0466_12535, A0A372LBF7), pgi (D0466_09690, A0A372LCK0)
  alpha-D-glucose 6-phosphate = beta-D-fructose 6-phosphate [RHEA:11816]
Member: triose-phosphate isomerase (EC 5.3.1.1). Genes: tpiA (D0466_10480, A0A372LCY4)
  D-glyceraldehyde 3-phosphate = dihydroxyacetone phosphate [RHEA:18585]
Member: phosphoenolpyruvate carboxykinase (ATP) (EC 4.1.1.49). Genes: pckA (D0466_01560, A0A372LJT5)
  oxaloacetate + ATP = phosphoenolpyruvate + ADP + CO2 [RHEA:18617]
Member: L-serine ammonia-lyase (EC 4.3.1.17). Genes: sdaAB (D0466_11290, A0A372LBU2)
  L-serine = pyruvate + NH4(+) [RHEA:19169]
